Organism: Brassica rapa
Source: MapMan bin assignment (PLAZA 5.0)

Heavy metal (7):
BraA10t42879Z, BraA05t22229Z, BraA03t09455Z, BraA02t04716Z, BraA01t04299Z, BraA05t22740Z, BraA03t11957Z

Arsenic (19):
BraA01t00277Z, BraA02t04730Z, BraA02t07857Z, BraA02t09376Z, BraA03t09500Z, BraA05t20044Z, BraA06t26291Z, BraA06t27618Z, BraA07t28150Z, BraA07t28784Z, BraA07t29491Z, BraA08t34404Z, BraA09t36666Z, BraA09t37683Z, BraA09t37684Z, BraA09t39129Z, BraA09t39131Z, BraA09t40260Z, BraA09t42146Z

MapMan bin: External stimuli response > toxic compounds
Identifier: 26.7
Parent bin: External stimuli response
Child terms with annotated genes: External stimuli response > toxic compounds > heavy metal (7); External stimuli response > toxic compounds > arsenic (19)
